P2RY2
Organism: Homo sapiens
Evidence: text mining, prediction, high-throughput screens or automatic expansion of pathway diagrams; not curated as such by hand
Identifier: P41231
Protein name: P2Y purinoceptor 2

Text-mined or predicted regulation:
ESR1 (Estrogen receptor) regulates transcription of P2RY2 [ENCODE-proximal, HTRIdb, PAZAR, DoRothEA confidence D; PMID 18414489]
RELA (Transcription factor p65) induces transcription of P2RY2 [GEREDB; PMID 19734210]
Transcription factors without a cited paper, each regulates transcription of P2RY2: BCL11A, CHD2, EBF1, EP300, IRF4, MEF2A, NFKB1, PAX5, POU2F2, RXRA, SIX5, SMC3, SP1, SPI1, SRF, STAT3, TBP, TCF12, USF2 [ENCODE-distal]; CEBPA, CTCF, EPAS1, FOS, FOXA1, GATA3, HNF4A, TP53 [PAZAR, DoRothEA confidence D]; E2F2 [RegNetwork, TRED, DoRothEA confidence D]; EGR1 [ENCODE-distal, PAZAR, DoRothEA confidence D]; GATA2 [HOCOMOCO, PAZAR, DoRothEA confidence C]; TFAP2A [ENCODE-proximal]; TFAP2C [JASPAR, PAZAR, DoRothEA confidence C]; VDR [ARACNe-GTEx, PAZAR, DoRothEA confidence D]